A KEGG organism pathway
Organism: Ixodes scapularis (black-legged tick) (Eukaryotes > Animals > other Arthropods > Chelicerates)
Projected from a reference pathway through KEGG orthologs, so not all of it need apply to this organism.

Reactions
  Pyruvate + Thiamin diphosphate => 2-(alpha-Hydroxyethyl)thiamine diphosphate. Pyruvate + Thiamin diphosphate <=> 2-(alpha-Hydroxyethyl)thiamine diphosphate + CO2 (R00014, EC 1.2.4.1). Catalysed by pyruvate dehydrogenase E1 component subunit alpha: 8053615; pyruvate dehydrogenase E1 component subunit beta: Pdhb (8033622).
  2-(alpha-Hydroxyethyl)thiamine diphosphate + Enzyme N6-(lipoyl)lysine <=> [Dihydrolipoyllysine-residue acetyltransferase] S-acetyldihydrolipoyllysine + Thiamin diphosphate (R03270, EC 1.2.4.1). Catalysed by pyruvate dehydrogenase E1 component subunit alpha: 8053615; pyruvate dehydrogenase E1 component subunit beta: Pdhb.
  Enzyme N6-(dihydrolipoyl)lysine <=> Enzyme N6-(lipoyl)lysine. Enzyme N6-(dihydrolipoyl)lysine + NAD+ <=> Enzyme N6-(lipoyl)lysine + NADH + H+ (R07618, EC 1.8.1.4). Catalysed by dihydrolipoyl dehydrogenase: 120850418.
  (S)-Malate <=> Pyruvate + CO2. (S)-Malate + NADP+ <=> Pyruvate + CO2 + NADPH + H+ (R00216, EC 1.1.1.40). Catalysed by malate dehydrogenase (oxaloacetate-decarboxylating)(NADP+): 8036859.
  Oxaloacetate <=> (S)-Malate. (S)-Malate + NAD+ <=> Oxaloacetate + NADH + H+ (R00342, EC 1.1.1.37). Catalysed by malate dehydrogenase: Mdh1 (8030281); malate dehydrogenase: Mdh2 (8028863).
  Phosphoenolpyruvate => Pyruvate. ATP + Pyruvate <=> ADP + Phosphoenolpyruvate (R00200, EC 2.7.1.40). Catalysed by pyruvate kinase: 8034034.
  Acetate <=> Acetyl adenylate. ATP + Acetate <=> Diphosphate + Acetyl adenylate (R00316, EC 6.2.1.1). Catalysed by acetyl-CoA synthetase: 8026642, AcCoAS (8027875).
  Acetyl adenylate <=> Acetyl-CoA. Acetyl adenylate + CoA <=> AMP + Acetyl-CoA (R00236, EC 6.2.1.1). Catalysed by acetyl-CoA synthetase: 8026642, AcCoAS.
  Acetyl-CoA => Acetoacetyl-CoA. 2 Acetyl-CoA <=> CoA + Acetoacetyl-CoA (R00238, EC 2.3.1.9). Catalysed by acetyl-CoA C-acetyltransferase: Acat1 (120838272).
  Pyruvate => Oxaloacetate. ATP + Pyruvate + HCO3- <=> ADP + Orthophosphate + Oxaloacetate (R00344, EC 6.4.1.1). Catalysed by pyruvate carboxylase: PCB (115329521).
  Acetyl-CoA => Malonyl-CoA. ATP + Acetyl-CoA + HCO3- <=> ADP + Orthophosphate + Malonyl-CoA (R00742, EC 6.4.1.2). Catalysed by acetyl-CoA carboxylase / biotin carboxylase 1: ACC (8038327).
  Phosphoenolpyruvate => Pyruvate. Nucleoside triphosphate + Pyruvate <=> NDP + Phosphoenolpyruvate (R02320, EC 2.7.1.40). Catalysed by pyruvate kinase: 8034034.
  Oxaloacetate <=> Phosphoenolpyruvate. GTP + Oxaloacetate <=> GDP + Phosphoenolpyruvate + CO2 (R00431, EC 4.1.1.32). Catalysed by phosphoenolpyruvate carboxykinase (GTP): 8024859, 8026631.
  Oxaloacetate <=> Phosphoenolpyruvate. ITP + Oxaloacetate <=> IDP + Phosphoenolpyruvate + CO2 (R00726, EC 4.1.1.32). Catalysed by phosphoenolpyruvate carboxykinase (GTP): 8024859, 8026631.
  (S)-Malate <=> Fumarate. (S)-Malate <=> Fumarate + H2O (R01082, EC 4.2.1.2). Catalysed by fumarate hydratase, class II: 8035080.
  Acetaldehyde <=> Acetate. Acetaldehyde + NAD+ + H2O <=> Acetate + NADH + H+ (R00710, EC 1.2.1.3). Catalysed by aldehyde dehydrogenase (NAD+): Aldh (120847836).
  Ethanol <=> Acetaldehyde. Ethanol + NAD+ <=> Acetaldehyde + NADH + H+ (R00754, EC 1.1.1.1). Catalysed by S-(hydroxymethyl)glutathione dehydrogenase / alcohol dehydrogenase: Fdh (8039413).

Name of this pathway: Pyruvate metabolism - Ixodes scapularis (black-legged tick)
KEGG pathway isc00620
Class: Metabolism > Carbohydrate metabolism
